Pathway: alpha-Linolenic acid metabolism - Sphingosinicella sp. BN140058
KEGG pathway sphs00592
Organism: Sphingosinicella sp. BN140058 (Prokaryotes > Bacteria > Alphaproteobacteria > Sphingosinicella)
Genes are placed on KEGG's reference pathway by orthology. The organism may not use every step.
Only part of this genome's gene assignments is listed here.
Class: Metabolism > Lipid metabolism

Reactions:
3-Oxo-OPC8-CoA => OPC6-CoA. OPC6-CoA + Acetyl-CoA <=> CoA + 3-Oxo-OPC8-CoA (R07891, EC 2.3.1.16). Catalysed by acetyl-CoA acyltransferase: ETR14_08685, ETR14_16710, ETR14_21435.
3-Oxo-OPC6-CoA => OPC4-CoA. OPC4-CoA + Acetyl-CoA <=> CoA + 3-Oxo-OPC6-CoA (R07895, EC 2.3.1.16). Catalysed by acetyl-CoA acyltransferase: ETR14_08685, ETR14_16710, ETR14_21435.
3-Oxo-OPC4-CoA => (+)-7-Isojasmonic acid CoA. (+)-7-Isojasmonic acid CoA + Acetyl-CoA <=> CoA + 3-Oxo-OPC4-CoA (R07899, EC 2.3.1.16). Catalysed by acetyl-CoA acyltransferase: ETR14_08685, ETR14_16710, ETR14_21435.
